# Arginine and proline metabolism - Marinobacter salarius
KEGG pathway msr00330
Organism: Marinobacter salarius (Prokaryotes > Bacteria > other Gammaproteobacteria > Marinobacter)
Derived from the reference map by orthology, which does not show that the pathway is active here.
Class: Metabolism > Amino acid metabolism

Arginine succinyltransferase pathway, arginine => glutamate (module M00879, complete in this genome):
1) L-Arginine => N2-Succinyl-L-arginine. Succinyl-CoA + L-Arginine <=> CoA + N2-Succinyl-L-arginine (R00832, EC 2.3.1.109). Catalysed by arginine N-succinyltransferase: AU15_11050, AU15_11055, AU15_12740.
2) N2-Succinyl-L-arginine => N2-Succinyl-L-ornithine. N2-Succinyl-L-arginine + 2 H2O <=> N2-Succinyl-L-ornithine + CO2 + 2 Ammonia (R04189, EC 3.5.3.23). Catalysed by succinylarginine dihydrolase: AU15_11065.
3) N2-Succinyl-L-ornithine => N-Succinyl-L-glutamate 5-semialdehyde. N2-Succinyl-L-ornithine + 2-Oxoglutarate <=> N-Succinyl-L-glutamate 5-semialdehyde + L-Glutamate (R04217, EC 2.6.1.81). Catalysed by succinylornithine aminotransferase: argD (AU15_11045).
4) N-Succinyl-L-glutamate 5-semialdehyde => N-Succinyl-L-glutamate. N-Succinyl-L-glutamate 5-semialdehyde + NAD+ + H2O <=> N-Succinyl-L-glutamate + NADH + H+ (R05049, EC 1.2.1.71). Catalysed by succinylglutamic semialdehyde dehydrogenase: astD (AU15_11060).
5) N-Succinyl-L-glutamate => L-Glutamate. N-Succinyl-L-glutamate + H2O <=> L-Glutamate + Succinate (R00411, EC 3.5.1.96). Catalysed by succinylglutamate desuccinylase: AU15_11085.

Proline degradation, proline => glutamate (module M00970, complete in this genome):
1) L-Proline => (S)-1-Pyrroline-5-carboxylate. L-Proline + Quinone <=> (S)-1-Pyrroline-5-carboxylate + Hydroquinone (R01253, EC 1.5.5.2). Catalysed by RHH-type transcriptional regulator, proline utilization regulon repressor / proline dehydrogenase / delta 1-pyrroline-5-carboxylate dehydrogenase: AU15_12605.
2) (S)-1-Pyrroline-5-carboxylate <=> L-Glutamate 5-semialdehyde. L-Glutamate 5-semialdehyde <=> (S)-1-Pyrroline-5-carboxylate + H2O (R03314). Non-enzymatic.
3) L-Glutamate 5-semialdehyde => L-Glutamate. L-Glutamate 5-semialdehyde + NADP+ + H2O <=> L-Glutamate + NADPH + H+ (R13148, EC 1.2.1.88). Catalysed by RHH-type transcriptional regulator, proline utilization regulon repressor / proline dehydrogenase / delta 1-pyrroline-5-carboxylate dehydrogenase: AU15_12605.

GABA biosynthesis, prokaryotes, putrescine => GABA (module M00136, partly present):
1) Putrescine => gamma-L-Glutamylputrescine. Reaction R07414. No gene is listed for this step.
2) gamma-L-Glutamylputrescine => gamma-Glutamyl-gamma-aminobutyraldehyde. gamma-L-Glutamylputrescine + H2O + Oxygen <=> gamma-Glutamyl-gamma-aminobutyraldehyde + Ammonia + Hydrogen peroxide (R07415, EC 1.4.3.-). Catalysed by gamma-glutamylputrescine oxidase: AU15_09755.
3) gamma-Glutamyl-gamma-aminobutyraldehyde => 4-(L-gamma-Glutamylamino)butanoate. gamma-Glutamyl-gamma-aminobutyraldehyde + NAD+ + H2O <=> 4-(L-gamma-Glutamylamino)butanoate + NADH + H+ (R07417, EC 1.2.1.99). Catalysed by 4-(gamma-glutamylamino)butanal dehydrogenase: AU15_09750. Alternatively: gamma-Glutamyl-gamma-aminobutyraldehyde + NADP+ + H2O <=> 4-(L-gamma-Glutamylamino)butanoate + NADPH + H+ (R07418, EC 1.2.1.99). Catalysed by 4-(gamma-glutamylamino)butanal dehydrogenase: AU15_09750.
4) 4-(L-gamma-Glutamylamino)butanoate => 4-Aminobutanoate. Reaction R07419. No gene is listed for this step.

Polyamine biosynthesis, arginine => agmatine => putrescine => spermidine (module M00133, partly present):
1) L-Arginine => Agmatine. Reaction R00566. No gene is listed for this step.
2) Agmatine => Putrescine. Reaction R01157. No gene is listed for this step.
3) New starting compound: S-Adenosyl-L-methionine => S-Adenosylmethioninamine. S-Adenosyl-L-methionine + H+ <=> S-Adenosylmethioninamine + CO2 (R00178, EC 4.1.1.50). Catalysed by S-adenosylmethionine decarboxylase: AU15_02075.
4) S-Adenosylmethioninamine + Putrescine => Spermidine. S-Adenosylmethioninamine + Putrescine <=> 5'-Methylthioadenosine + Spermidine (R01920, EC 2.5.1.16). Catalysed by spermidine synthase: AU15_03500.

Proline biosynthesis, glutamate => proline (module M00015, partly present):
1) L-Glutamate => L-Glutamyl 5-phosphate. ATP + L-Glutamate <=> ADP + L-Glutamyl 5-phosphate (R00239, EC 2.7.2.11). Catalysed by glutamate 5-kinase: AU15_18010.
2) L-Glutamyl 5-phosphate => L-Glutamate 5-semialdehyde. Reaction R03313. No gene is listed for this step.
3) L-Glutamate 5-semialdehyde <=> (S)-1-Pyrroline-5-carboxylate. L-Glutamate 5-semialdehyde <=> (S)-1-Pyrroline-5-carboxylate + H2O (R03314). Non-enzymatic.
4) (S)-1-Pyrroline-5-carboxylate <=> L-Proline. L-Proline + NADP+ <=> (S)-1-Pyrroline-5-carboxylate + NADPH + H+ (R01251, EC 1.5.1.2). Catalysed by pyrroline-5-carboxylate reductase: AU15_03570.

Further reactions:
- N4-Acetylaminobutanal => 4-Acetamidobutanoate. N4-Acetylaminobutanal + NAD+ + H2O <=> 4-Acetamidobutanoate + NADH + H+ (R05050, EC 1.2.1.3). Catalysed by aldehyde dehydrogenase (NAD+): AU15_22185, AU15_18945.
- (S)-1-Pyrroline-5-carboxylate <=> L-Proline. L-Proline + NAD+ <=> (S)-1-Pyrroline-5-carboxylate + NADH + H+ (R01248, EC 1.5.1.2). Catalysed by pyrroline-5-carboxylate reductase: AU15_03570.
- L-Ornithine => Putrescine. L-Ornithine <=> Putrescine + CO2 (R00670, EC 4.1.1.17). Catalysed by ornithine decarboxylase: AU15_04435.
- 4-Guanidinobutanamide => 4-Guanidinobutanoate. 4-Guanidinobutanamide + H2O <=> 4-Guanidinobutanoate + Ammonia (R03180, EC 3.5.1.4). Catalysed by amidase: AU15_14685, AU15_19365.
- N-Carbamoylputrescine => Putrescine. N-Carbamoylputrescine + H2O <=> Putrescine + CO2 + Ammonia (R01152, EC 3.5.1.53). Catalysed by N-carbamoylputrescine amidase: AU15_13135.
- 4-Aminobutyraldehyde => 4-Aminobutanoate. 4-Aminobutyraldehyde + NADP+ + H2O <=> 4-Aminobutanoate + NADPH + H+ (R01986, EC 1.2.1.3). Catalysed by aldehyde dehydrogenase (NAD+): AU15_22185, AU15_18945.
- 4-Aminobutyraldehyde => 4-Aminobutanoate. 4-Aminobutyraldehyde + NAD+ + H2O <=> 4-Aminobutanoate + NADH + H+ (R02549, EC 1.2.1.3). Catalysed by aldehyde dehydrogenase (NAD+): AU15_22185, AU15_18945.
- L-Glutamate 5-semialdehyde => L-Glutamate. L-Glutamate 5-semialdehyde + NAD+ + H2O <=> L-Glutamate + NADH + H+ (R00245, EC 1.2.1.88). Catalysed by RHH-type transcriptional regulator, proline utilization regulon repressor / proline dehydrogenase / delta 1-pyrroline-5-carboxylate dehydrogenase: AU15_12605.
- (S)-1-Pyrroline-5-carboxylate => L-Glutamate. (S)-1-Pyrroline-5-carboxylate + NAD+ + 2 H2O <=> L-Glutamate + NADH + H+ (R00707, EC 1.2.1.88). Catalysed by RHH-type transcriptional regulator, proline utilization regulon repressor / proline dehydrogenase / delta 1-pyrroline-5-carboxylate dehydrogenase: AU15_12605.
- L-1-Pyrroline-3-hydroxy-5-carboxylate => Hydroxyproline. Hydroxyproline + NAD+ <=> L-1-Pyrroline-3-hydroxy-5-carboxylate + NADH + H+ (R03291, EC 1.5.1.2). Catalysed by pyrroline-5-carboxylate reductase: AU15_03570.
- L-1-Pyrroline-3-hydroxy-5-carboxylate => Hydroxyproline. Hydroxyproline + NADP+ <=> L-1-Pyrroline-3-hydroxy-5-carboxylate + NADPH + H+ (R03293, EC 1.5.1.2). Catalysed by pyrroline-5-carboxylate reductase: AU15_03570.
- L-4-Hydroxyglutamate semialdehyde => L-erythro-4-Hydroxyglutamate. L-erythro-4-Hydroxyglutamate + NADH + H+ <=> L-4-Hydroxyglutamate semialdehyde + NAD+ + H2O (R05051, EC 1.2.1.88). Catalysed by RHH-type transcriptional regulator, proline utilization regulon repressor / proline dehydrogenase / delta 1-pyrroline-5-carboxylate dehydrogenase: AU15_12605.
- L-erythro-4-Hydroxyglutamate => (4R)-4-Hydroxy-2-oxoglutarate. L-erythro-4-Hydroxyglutamate + 2-Oxoglutarate <=> (4R)-4-Hydroxy-2-oxoglutarate + L-Glutamate (R05052, EC 2.6.1.1). Catalysed by aspartate aminotransferase: AU15_06355, AU15_02345.
- L-1-Pyrroline-3-hydroxy-5-carboxylate => L-erythro-4-Hydroxyglutamate. L-1-Pyrroline-3-hydroxy-5-carboxylate + NAD+ + 2 H2O <=> L-erythro-4-Hydroxyglutamate + NADH + H+ (R04444, EC 1.2.1.88). Catalysed by RHH-type transcriptional regulator, proline utilization regulon repressor / proline dehydrogenase / delta 1-pyrroline-5-carboxylate dehydrogenase: AU15_12605.
- L-1-Pyrroline-3-hydroxy-5-carboxylate => L-erythro-4-Hydroxyglutamate. L-1-Pyrroline-3-hydroxy-5-carboxylate + NADP+ + 2 H2O <=> L-erythro-4-Hydroxyglutamate + NADPH + H+ (R04445, EC 1.2.1.88). Catalysed by RHH-type transcriptional regulator, proline utilization regulon repressor / proline dehydrogenase / delta 1-pyrroline-5-carboxylate dehydrogenase: AU15_12605.
- Peptide => L-Proline. Peptide + H2O <=> L-Proline + Peptide (R00135, EC 3.4.11.5). Catalysed by proline iminopeptidase: AU15_19320.

Modules complete in this genome:
- Arginine succinyltransferase pathway, arginine => glutamate (M00879)
- Proline degradation, proline => glutamate (M00970)
